L-kynurenine degradation in Actinomadura craniellae

Class: Amino-acid degradation. Proteins placed by automatic annotation (unreviewed entries).

Sub-pathway: L-alanine and anthranilate from L-kynurenine
Step 1 of 1: kynureninase (EC 3.7.1.3). Genes: kynU (DPM19_23655, A0A365H0J2)
  L-kynurenine + H2O = anthranilate + L-alanine + H(+) [RHEA:16813]
  3-hydroxy-L-kynurenine + H2O = 3-hydroxyanthranilate + L-alanine + H(+) [RHEA:25143]
